# Protein homeostasis > autophagy > phagophore expansion > ATG8-phosphatidylethanolamine conjugation system

Organism: Musa acuminata
Source: MapMan bin assignment (PLAZA 5.0)

Protein homeostasis > autophagy > phagophore expansion > ATG8-phosphatidylethanolamine conjugation system > ubiquitin-fold protein (ATG8) (10):
Ma02_g14550, Ma04_g27910, Ma04_g30190, Ma04_g34290, Ma04_g39940, Ma05_g02830, Ma05_g29630, Ma08_g10960, Ma10_g10190, Ma11_g04070

Protein homeostasis > autophagy > phagophore expansion > ATG8-phosphatidylethanolamine conjugation system > ATG8-maturation peptidase (ATG4) (2):
Ma01_g10850, Ma11_g07210

Protein homeostasis > autophagy > phagophore expansion > ATG8-phosphatidylethanolamine conjugation system > ATG8-conjugation E2 protein (ATG3) (2):
Ma11_g04390, Ma11_g14870

Identifier: 19.3.3.4
Parent bin: Protein homeostasis > autophagy > phagophore expansion
Child terms with annotated genes: Protein homeostasis > autophagy > phagophore expansion > ATG8-phosphatidylethanolamine conjugation system > ubiquitin-fold protein (ATG8) (10); Protein homeostasis > autophagy > phagophore expansion > ATG8-phosphatidylethanolamine conjugation system > ATG8-maturation peptidase (ATG4) (2); Protein homeostasis > autophagy > phagophore expansion > ATG8-phosphatidylethanolamine conjugation system > ATG8-conjugation E2 protein (ATG3) (2)
